Cysteine Biosynthesis (SMP0401099)

Organism: Acetomicrobium hydrogeniformans
Category: Metabolite Pathway / Metabolic
Propagated by homology from SMP0000821

Description:
The pathway of cysteine biosynthesis is a two-step conversion starting from L-serine and yielding L-cysteine. L-serine biosynthesis is shown for context. L-cysteine can also be synthesized from sulfate derivatives. The process through L-serine involves a serine acetyltransferase that produces a O-acetylserine which reacts together with hydrogen sulfide through a cysteine synthase complex in order to produce L-cysteine and acetic acid. Hydrogen sulfide is produced from a sulfate. Sulfate reacts with sulfate adenylyltransferase to produce adenosine phosphosulfate. This compound in turn is phosphorylated through a adenylyl-sulfate kinase into a phosphoadenosine phosphosulfate which in turn reacts with a phosphoadenosine phosphosulfate reductase to produce a sulfite. The sulfite reacts with a sulfite reductase to produce the hydrogen sulfide. This pathway shows the second step of cysteine biosynthesis (at genetic level). Both cysteine synthase isozymes undergo the positive control by the cysteine-responsive transcription factor CysB. Only cysteine synthase A (CysK) forms a complex with serine acetyltransferase and it is the only cysteine synthase that is required for cell viability with cysteine-free medium. Cysteine synthases may also work as the sulfur scavenging systemfor sulfur starvation by taking sulfur off of L-cysteine.

Reactions among these elements:
1. L-Serine + Acetyl-CoA => Coenzyme A + O-Acetylserine; enzyme: serine acetyltransferase, Serine acetyltransferase
2. L-Glutamic acid + NAD => NADH + Hydrogen Ion + Oxoglutaric acid; enzyme: glutamate dehydrogenase
3. 3-Phosphoglyceric acid + NAD <=> Phosphohydroxypyruvic acid + NADH; enzyme: D-3-phosphoglycerate dehydrogenase

Proteins:
D-3-phosphoglycerate dehydrogenase; 3-deoxy-D-manno-octulosonate 8-phosphate phosphatase; Serine acetyltransferase; Cysteine synthase A; Oxidoreductase; Selenocysteine-specific elongation factor; Glutamate dehydrogenase

Genes in the diagram:
GX397_05010, serA, radA, GX397_04230, HMPREF1705_04322, HMPREF1705_04321, cysK, HMPREF1705_03772, GX397_03935, GX397_04740, GX397_05900, HMPREF1705_03622, GX397_02125

Compounds and other labels in the diagram:
3-Phosphoglyceric acid; Acetic acid; Acetyl-CoA; Adenosine 3',5'-diphosphate; Adenosine diphosphate; Adenosine phosphosulfate; Adenosine triphosphate; Coenzyme A; Cysteine-S-sulfate; DL-O-Phosphoserine; Hydrogen Ion; Hydrogen sulfide; L-Cysteine; L-Glutamic acid; L-Serine; NAD; NADH; NADP; NADPH; O-Acetylserine; oxidized thioredoxin ; Oxoglutaric acid; Phosphate; Phosphoadenosine phosphosulfate; Phosphohydroxypyruvic acid; Protein; Pyridoxal 5'-phosphate; Pyrophosphate; reduced thioredoxin; Sulfate; Sulfite; Thiosulfate; Water